2529382.3 (emmamglass/ProbioticsAndWomensHealth): Nitrotoluene degradation
Organism: Enterobacter quasihormaechei
5 reactions and 5 genes.
The model file names no subsystems; reactions are grouped by the subsystem or pathway that their identifiers have in BiGG, VMH, KEGG or MetaCyc, so a group may be only a fragment of its pathway.
The model names genes by KEGG entries, such as ecle:ECNIH2_08040. These are probably homologs, not this organism's own genes.

- Trinitrotoluene + 2 NADPH + 2 H+ <-> 4-Hydroxylamino-2,6-dinitrotoluene + H2O + 2 NADP in the cytosol. rxn07804 (EC 1.-.-.-), encoded by ecle:ECNIH2_08040 or ecle:ECNIH2_10195 or eclx:LI66_05430.
- 2 NADH + 2 H+ + Trinitrotoluene <-> H2O + 2 NAD + 4-Hydroxylamino-2,6-dinitrotoluene in the cytosol. rxn07807 (EC 1.-.-.-), encoded by ecle:ECNIH2_08040 or ecle:ECNIH2_10195 or eclx:LI66_05430.
- 2 NADH + 2 H+ + Trinitrotoluene <-> 2-Hydroxylamino-4,6-dinitrotoluene + H2O + 2 NAD in the cytosol. rxn07832 (EC 1.-.-.-), encoded by ecle:ECNIH2_08040 or ecle:ECNIH2_10195 or eclx:LI66_05430.
- 2,4-DNT + NADH + O2 + H+ <-> 4-Methyl-5-nitrocatechol + NAD + Nitrite in the cytosol. R09233 (EC 1.14.12.-, 1.14.12.24), encoded by oan:Oant_4051.
- 2,4-Diamino-6-nitrotoluene + Acetyl-CoA -> 4-Acetamido-2-amino-6-nitrotoluene + CoA in the cytosol. acetyl-CoA:2,4-diamino-6-nitrotoluene N-acetyltransferase (EC 2.3.1.5), encoded by mfj:MFLOJ_40720.

Genes: ecle:ECNIH2_08040, ecle:ECNIH2_10195, eclx:LI66_05430, oan:Oant_4051, mfj:MFLOJ_40720